A KEGG organism pathway
Organism: Oceanidesulfovibrio marinus (Prokaryotes > Bacteria > Thermodesulfobacteriota > Oceanidesulfovibrio)
Derived from the reference map by orthology, which does not show that the pathway is active here.

## Reaction sequence 1
Step 1: UDP-glucose => UDP-glucuronate. UDP-glucose + H2O + 2 NAD+ <=> UDP-glucuronate + 2 NADH + 2 H+ (R00286, EC 1.1.1.22). Catalysed by UDPglucose 6-dehydrogenase: E8L03_04310.
Step 2: UDP-glucuronate <=> UDP-D-galacturonate (R01385, EC 5.1.3.6). Catalysed by UDP-glucuronate 4-epimerase: E8L03_14295.

## Further reactions
- D-Glucuronolactone <=> D-Glucarate. D-Glucuronolactone + NAD+ + 2 H2O <=> D-Glucarate + NADH + H+ (R02957, EC 1.2.1.3). Catalysed by aldehyde dehydrogenase (NAD+): E8L03_11520.
- 2,5-Dioxopentanoate <=> 2-Oxoglutarate. 2,5-Dioxopentanoate + NADP+ + H2O <=> 2-Oxoglutarate + NADPH + H+ (R00264, EC 1.2.1.3). Catalysed by aldehyde dehydrogenase (NAD+): E8L03_11520.

This pathway is Ascorbate and aldarate metabolism - Oceanidesulfovibrio marinus.
KEGG pathway dms00053
Class: Metabolism > Carbohydrate metabolism

## Modules complete in this genome
- UDP-GlcA/GalA biosynthesis, UDP-Glc => UDP-GlcA => UDP-GalA (M00999)
